Organism: Hanseniaspora opuntiae. Proteins placed by automatic annotation (unreviewed entries).

Member: triose-phosphate isomerase (EC 5.3.1.1). Genes: AWRI3578_g3054 (A0A1E5RAH3)
  D-glyceraldehyde 3-phosphate = dihydroxyacetone phosphate [RHEA:18585]
Member: pyruvate carboxylase (EC 6.4.1.1). Genes: AWRI3578_g1613 (A0A1E5RN15)
  hydrogencarbonate + pyruvate + ATP = oxaloacetate + ADP + phosphate + H(+) [RHEA:20844]

Pathway: gluconeogenesis (carbohydrate biosynthesis) in Hanseniaspora opuntiae.
